IMP biosynthesis via de novo pathway in candidate division MSBL1 archaeon SCGC-AAA261F17

Class: Purine metabolism. Proteins placed by automatic annotation (unreviewed entries).

Sub-pathway: 5-amino-1-(5-phospho-D-ribosyl)imidazole-4-carboxamide from 5-amino-1-(5-phospho-D-ribosyl)imidazole-4-carboxylate
Step 2 of 2: adenylosuccinate lyase (EC 4.3.2.2). Genes: AKJ44_00665 (A0A133V7F6)
  N(6)-(1,2-dicarboxyethyl)-AMP = fumarate + AMP [RHEA:16853]
  (2S)-2-[5-amino-1-(5-phospho-beta-D-ribosyl)imidazole-4-carboxamido]succinate = 5-amino-1-(5-phospho-beta-D-ribosyl)imidazole-4-carboxamide + fumarate [RHEA:23920]

Not placed at a step:
Other members. Genes: AKJ44_00455 (A0A133V7I7)
